folate polyglutamylation

Organism: Shewanella oneidensis MR-1
Source: SONE211586Cyc 22.5 (computationally predicted pathway/genome database)

Identifier: PWY-2161
Pathway class: Folate Biosynthesis
Linked pathways: a tetrahydrofolate -> tetrahydrofolate biosynthesis
Evidence: computational

Steps:
1. a tetrahydrofolate + ATP + formate <=> an N10-formyltetrahydrofolate + ADP + phosphate (EC 6.3.4.3; FORMATETHFLIG-RXN)
   enzyme: formate--tetrahydrofolate ligase Fhs, encoded by fhs (SO_0560)
2. an N10-formyltetrahydrofolate + L-glutamate + ATP => an N10-formyltetrahydrofolate + ADP + phosphate (EC 6.3.2.17; FORMYLTHFGLUSYNTH-RXN)
   enzyme: bifunctional folylpolyglutamate synthase/dihydrofolate synthase FolC, encoded by folC (SO_3067); located in cytosol
3. L-serine + a tetrahydrofolate <=> glycine + a 5,10-methylenetetrahydrofolate + H2O (EC 2.1.2.1; GLYOHMETRANS-RXN)
   enzyme: serine hydroxymethyltransferase GlyA, encoded by glyA (SO_3471); located in cytosol
4. a 5,10-methylenetetrahydrofolate + L-glutamate + ATP => a 5,10-methylenetetrahydrofolate + ADP + phosphate (EC 6.3.2.17; RXN0-2921)
   enzyme: bifunctional folylpolyglutamate synthase/dihydrofolate synthase FolC, encoded by folC (SO_3067); located in cytosol
5. a tetrahydrofolate + L-glutamate + ATP => a tetrahydrofolate + ADP + phosphate (EC 6.3.2.17; FOLYLPOLYGLUTAMATESYNTH-RXN)
   enzyme: bifunctional folylpolyglutamate synthase/dihydrofolate synthase FolC, encoded by folC (SO_3067); located in cytosol

Genes (3): fhs, folC, glyA
